One subsystem of EMBL GEMs Amycolatopsis halophila YIM 93223, a genome-scale metabolic model of Amycolatopsis halophila YIM 93223: 82 reactions and 82 genes.
The model file names no subsystems; reactions are grouped by the subsystem or pathway that their identifiers have in BiGG, VMH, KEGG or MetaCyc, so a group may be only a fragment of its pathway.

1. 2-dehydro-D-gluconate reductase (NADH)
   H+ + Nicotinamide adenine dinucleotide - reduced + 2-Dehydro-D-gluconate -> D-Gluconate + Nicotinamide adenine dinucleotide  (cytosol)
   Genes: WP_034269326.1

2. 5-dehydro-D-gluconate reductase, EC 1.1.1.69
   5-Dehydro-D-gluconate + H+ + Nicotinamide adenine dinucleotide phosphate - reduced <-> D-Gluconate + Nicotinamide adenine dinucleotide phosphate  (cytosol)
   Genes: WP_034274070.1

3. Gluconokinase, EC 2.7.1.12
   ATP + D-Gluconate -> 6-Phospho-D-gluconate + ADP + H+  (cytosol)
   Genes: WP_034266634.1

4. 2hh24dd hydratase
   H2O + 2-Hydroxyhepta-2-4-dienedioate -> 2,4-Dihydroxyhept-2-enedioate  (cytosol)
   Genes: WP_034269104.1

5. 2,4-dihydroxyhept-2-ene-1,7-dioic acid aldolase, EC 4.1.2.52
   2,4-Dihydroxyhept-2-enedioate -> Pyruvate + Succinic semialdehyde  (cytosol)

6. Methylisocitrate lyase, EC 4.1.3.30
   Methylisocitrate <-> Pyruvate + Succinate  (cytosol)
   Genes: WP_034270431.1 or WP_084037658.1

7. 3-hydroxycinnamate hydroxylase, EC 1.14.13.127
   3-hydroxycinnamic acid + H+ + Nicotinamide adenine dinucleotide - reduced + O2 -> 2,3-dihydroxicinnamic acid + H2O + Nicotinamide adenine dinucleotide  (cytosol)
   Genes: WP_034271342.1

8. 2,3-dihydroxycinnamate 1,2-dioxygenase, EC 1.13.11.16
   2,3-dihydroxicinnamic acid + O2 -> H+ + 2-hydroxy-6-ketononatrienedioate  (cytosol)

9. 2-hydroxy-6-ketononotrienedioate hydrolase, EC 3.7.1.14
   H2O + 2-hydroxy-6-ketononatrienedioate -> Fumarate + H+ + 2-Oxopent-4-enoate  (cytosol)
   Genes: WP_034268966.1

10. 2-oxopent-4-enoate hydratase, EC 4.2.1.80
   H2O + 2-Oxopent-4-enoate -> 4-Hydroxy-2-oxopentanoate  (cytosol)
   Genes: WP_034269104.1

11. 4-hydroxy-2-oxopentanoate aldolase, EC 4.1.3.39
   4-Hydroxy-2-oxopentanoate -> Acetaldehyde + Pyruvate  (cytosol)
   Genes: WP_034270591.1

12. Aldehyde dehydrogenase (acetaldehyde, NAD), EC 1.2.1.5
   Acetaldehyde + H2O + Nicotinamide adenine dinucleotide -> Acetate + 2 H+ + Nicotinamide adenine dinucleotide - reduced  (cytosol)
   Genes: WP_034268020.1 or WP_034271218.1 or WP_034274132.1 or WP_034274492.1 or WP_034277076.1

13. Aldehyde dehydrogenase (acetaldehyde, NADP), EC 1.2.1.5
   Acetaldehyde + H2O + Nicotinamide adenine dinucleotide phosphate -> Acetate + 2 H+ + Nicotinamide adenine dinucleotide phosphate - reduced  (cytosol)
   Genes: WP_034274132.1

14. 3-(3-hydroxy-phenyl)propionate hydroxylase, EC 1.14.13.127
   3-(3-hydroxy-phenyl)propionate + H+ + Nicotinamide adenine dinucleotide - reduced + O2 -> 3-(2,3-Dihydroxyphenyl)propanoate + H2O + Nicotinamide adenine dinucleotide  (cytosol)
   Genes: WP_034271342.1

15. 2,3-dihydroxypheylpropionate 1,2-dioxygenase, EC 1.13.11.16
   3-(2,3-Dihydroxyphenyl)propanoate + O2 -> H+ + 2-Hydroxy-6-oxonona-2,4-diene-1,9-dioate  (cytosol)

16. 2-hydroxy-6-ketonona-2,4-dienedioic acid hydrolase, EC 3.7.1.14
   H2O + 2-Hydroxy-6-oxonona-2,4-diene-1,9-dioate -> H+ + 2-Oxopent-4-enoate + Succinate  (cytosol)
   Genes: WP_034268966.1

17. Adenosine hydrolase, EC 3.2.2.8
   Adenosine + H2O -> Adenine + D-Ribose  (cytosol)
   Genes: WP_034278168.1

18. Ribokinase, EC 2.7.1.15
   ATP + D-Ribose -> ADP + H+ + Alpha-D-Ribose 5-phosphate  (cytosol)
   Genes: WP_034275583.1 or WP_051399836.1

19. N-acetylglucosamine-6-phosphate deacetylase, EC 3.5.1.25
   N-Acetyl-D-glucosamine 6-phosphate + H2O -> Acetate + D-Glucosamine 6-phosphate  (cytosol)
   Genes: WP_084037232.1

20. Alcohol dehydrogenase (methanol), EC 1.1.1.244
   Methanol + Nicotinamide adenine dinucleotide <-> Formaldehyde + H+ + Nicotinamide adenine dinucleotide - reduced  (cytosol)

21. Alcohol dehydrogenase (glycerol), EC 1.1.1.72
   D-Glyceraldehyde + H+ + Nicotinamide adenine dinucleotide - reduced <-> Glycerol + Nicotinamide adenine dinucleotide  (cytosol)
   Genes: WP_034270339.1

22. Glycerol kinase, EC 2.7.1.30
   ATP + Glycerol -> ADP + Glycerol 3-phosphate + H+  (cytosol)
   Genes: WP_034270372.1 or WP_034270380.1

23. Aldehyde dehydrogenase (phenylacetaldehyde, NAD), EC 1.2.1.5
   H2O + Nicotinamide adenine dinucleotide + Phenylacetaldehyde <-> 2 H+ + Nicotinamide adenine dinucleotide - reduced + Phenylacetic acid  (cytosol)
   Genes: WP_034269044.1 or WP_034273494.1 or WP_034274516.1

24. Phenylacetate-CoA ligase, EC 6.2.1.30
   ATP + Coenzyme A + Phenylacetic acid -> AMP + Phenylacetyl-CoA + Diphosphate  (cytosol)
   Genes: WP_051399536.1 or WP_051399751.1

25. Ring 1,2-phenylacetyl-CoA epoxidase (NADPH)
   H+ + Nicotinamide adenine dinucleotide phosphate - reduced + O2 + Phenylacetyl-CoA -> H2O + Nicotinamide adenine dinucleotide phosphate + Ring 1,2-epoxyphenylacetyl-CoA  (cytosol)

26. Ring 1,2-epoxyphenylacetyl-CoA isomerase (oxepin-CoA forming)
   Ring 1,2-epoxyphenylacetyl-CoA <-> 2-oxepin-2(3H)-ylideneacetyl-CoA  (cytosol)
   Genes: WP_034275051.1

27. Oxepin-CoA hydrolase/ 3-oxo-5,6-dehydrosuberyl-CoA semialdehyde dehydrogenase (NADP+)
   2-oxepin-2(3H)-ylideneacetyl-CoA + 2 H2O + Nicotinamide adenine dinucleotide phosphate -> 3-oxo-5,6-dehydrosuberyl-CoA + 2 H+ + Nicotinamide adenine dinucleotide phosphate - reduced  (cytosol)
   Genes: WP_034268231.1

28. 3-oxo-5,6-dehydrosuberyl-CoA thiolase, EC 2.3.1.223
   3-oxo-5,6-dehydrosuberyl-CoA + Coenzyme A -> 2,3-dehydroadipyl-CoA + Acetyl-CoA  (cytosol)
   Genes: WP_034275051.1 and WP_084037469.1

29. 2,3-dehydroadipyl-CoA hydratase, EC 4.2.1.17
   2,3-dehydroadipyl-CoA + H2O <-> (3S)-3-Hydroxyadipyl-CoA  (cytosol)
   Genes: WP_084036887.1

30. 3-hydroxyadipyl-CoA dehydrogenase (NAD+), EC 1.1.1.35
   (3S)-3-Hydroxyadipyl-CoA + Nicotinamide adenine dinucleotide <-> H+ + Nicotinamide adenine dinucleotide - reduced + 3-Oxoadipyl-CoA  (cytosol)

31. Aldehyde dehydrogenase (propanal, NADP)
   H2O + Nicotinamide adenine dinucleotide phosphate + Propanal -> 2 H+ + Nicotinamide adenine dinucleotide phosphate - reduced + Propionate (n-C3:0)  (cytosol)
   Genes: WP_034274132.1

32. Aldehyde dehydrogenase (butanal, NAD)
   Butanal + H2O + Nicotinamide adenine dinucleotide -> Butyrate (n-C4:0) + 2 H+ + Nicotinamide adenine dinucleotide - reduced  (cytosol)
   Genes: WP_034274492.1 or WP_034277076.1

33. Allantoate amidohydrolase, EC 3.5.3.9
   Allantoate + 2 H+ + 2 H2O -> CO2 + 2 Ammonium + (-)-Ureidoglycolate  (cytosol)
   Genes: WP_034278689.1

34. Arginine deiminase, EC 3.5.3.6
   L-Arginine + H2O -> L-Citrulline + Ammonium  (cytosol)
   Genes: WP_034267064.1 or WP_034275469.1

35. 6-phospho-beta-glucosidase
   H2O + 6pgg c -> D-Glucose 6-phosphate + D-Glucose  (cytosol)
   Genes: WP_034271438.1

36. Phosphoglucomutase, EC 5.4.2.5
   D-Glucose 1-phosphate <-> D-Glucose 6-phosphate  (cytosol)
   Genes: WP_034273922.1

37. Alpha,alpha-trehalose-phosphate synthase (UDP-forming), EC 2.4.1.15
   D-Glucose 6-phosphate + UDPglucose -> H+ + Alpha,alpha'-Trehalose 6-phosphate + UDP  (cytosol)
   Genes: WP_084036858.1

38. Trehalose-phosphatase, EC 3.1.3.12
   H2O + Alpha,alpha'-Trehalose 6-phosphate -> Phosphate + Trehalose  (cytosol)
   Genes: WP_034268755.1

39. Maltose trehalose isomerase, EC 5.4.99.16
   Trehalose <-> Maltose  (cytosol)

40. Xylose isomerase, EC 5.3.1.5
   D-Glucose <-> D-Fructose  (cytosol)
   Genes: WP_034276270.1

41. Hexokinase (D-fructose:ATP), EC 2.7.1.4
   ATP + D-Fructose -> ADP + D-Fructose 6-phosphate + H+  (cytosol)
   Genes: WP_034269272.1 or WP_034274788.1

42. Mannose-6-phosphate isomerase, EC 5.3.1.8
   D-Mannose 6-phosphate <-> D-Fructose 6-phosphate  (cytosol)
   Genes: WP_034270077.1 or WP_051400135.1 or WP_084036841.1

43. 3,5-cyclic-nucleotide phosphodiesterase
   H2O + Cyclic diguanosine monophosphate -> H+ + 5-Phosphoguanylyl(3->5)guanosine  (cytosol)
   Genes: WP_034269198.1 or WP_034269666.1 or WP_034276629.1 or WP_051400191.1 or WP_051400241.1

44. Cytidine hydrolase, EC 3.2.2.8
   Cytidine + H2O -> Cytosine + D-Ribose  (cytosol)
   Genes: WP_034278168.1

45. Deoxyribokinase, EC 2.7.1.15
   ATP + Deoxyribose -> 2-Deoxy-D-ribose 5-phosphate + ADP + H+  (cytosol)
   Genes: WP_051399836.1

46. Deoxyribose-phosphate aldolase, EC 4.1.2.4
   2-Deoxy-D-ribose 5-phosphate -> Acetaldehyde + Glyceraldehyde 3-phosphate  (cytosol)
   Genes: WP_034271221.1

47. D(-)-tartrate dehydratase, EC 4.2.1.81
   D-tartrate -> H2O + Oxaloacetate  (cytosol)
   Genes: WP_051400442.1

48. Fructose-1-phosphate kinase, EC 2.7.1.56
   ATP + D-Fructose 1-phosphate -> ADP + D-Fructose 1,6-bisphosphate + H+  (cytosol)
   Genes: WP_034274658.1

49. A-galactosidase (melibiose), EC 3.2.1.22
   H2O + Melibiose -> D-Galactose + D-Glucose  (cytosol)
   Genes: WP_034269266.1

50. Galactokinase, EC 2.7.1.6
   ATP + D-Galactose <-> ADP + Alpha-D-Galactose 1-phosphate + H+  (cytosol)
   Genes: WP_034268734.1

51. Hydroxypyruvate isomerase, EC 5.3.1.22
   Hydroxypyruvate <-> 2-Hydroxy-3-oxopropanoate  (cytosol)
   Genes: WP_034273414.1

52. Tartronate semialdehyde reductase, EC 1.1.1.60
   2-Hydroxy-3-oxopropanoate + H+ + Nicotinamide adenine dinucleotide - reduced <-> (R)-Glycerate + Nicotinamide adenine dinucleotide  (cytosol)
   Genes: WP_034273417.1 or WP_084037622.1

53. Hydroxypyruvate reductase (NADH), EC 1.1.1.81
   H+ + Hydroxypyruvate + Nicotinamide adenine dinucleotide - reduced -> (R)-Glycerate + Nicotinamide adenine dinucleotide  (cytosol)
   Genes: WP_034269326.1 or WP_034270751.1 or WP_034271709.1

54. Hydroxypyruvate reductase (NADPH), EC 1.1.1.81
   H+ + Hydroxypyruvate + Nicotinamide adenine dinucleotide phosphate - reduced -> (R)-Glycerate + Nicotinamide adenine dinucleotide phosphate  (cytosol)
   Genes: WP_034269326.1

55. Ketoinositol reductase
   Myo-Inositol + Nicotinamide adenine dinucleotide phosphate <-> H+ + Nicotinamide adenine dinucleotide phosphate - reduced + 2-Inosose  (cytosol)
   Genes: WP_084036985.1

56. B-galactosidase, EC 3.2.1.23
   H2O + Lactose -> D-Galactose + D-Glucose  (periplasm)
   Genes: WP_051399850.1

57. Lactaldehyde dehydrogenase, EC 1.2.1.22
   H2O + L-Lactaldehyde + Nicotinamide adenine dinucleotide -> 2 H+ + L-Lactate + Nicotinamide adenine dinucleotide - reduced  (cytosol)
   Genes: WP_034274132.1 or WP_034274492.1 or WP_034277076.1

58. Lacaldehyde reductase (S-propane-1,2-diol forming), EC 1.1.1.77
   H+ + L-Lactaldehyde + Nicotinamide adenine dinucleotide - reduced <-> (S)-Propane-1,2-diol + Nicotinamide adenine dinucleotide  (cytosol)

59. 2-methylcitrate dehydratase, EC 4.2.1.79
   2-Methylcitrate -> Cis-2-Methylaconitate + H2O  (cytosol)

60. 2-methylisocitrate dehydratase, EC 4.2.1.99
   Cis-2-Methylaconitate + H2O <-> Methylisocitrate  (cytosol)
   Genes: WP_034273108.1

61. Maltodextrin glucosidase (maltoheptaose), EC 3.2.1.20
   H2O + Maltoheptaose -> D-Glucose + Maltohexaose  (cytosol)
   Genes: WP_034269266.1

62. Maltodextrin glucosidase (maltohexaose), EC 3.2.1.20
   H2O + Maltohexaose -> D-Glucose + Maltopentaose  (cytosol)
   Genes: WP_034269266.1

63. Maltodextrin glucosidase (maltopentaose), EC 3.2.1.74
   H2O + Maltopentaose -> D-Glucose + Maltotetraose  (cytosol)
   Genes: WP_034269266.1

64. Maltodextrin glucosidase (maltotetraose)
   H2O + Maltotetraose -> D-Glucose + Maltotriose  (cytosol)
   Genes: WP_034269266.1

65. Maltodextrin glucosidase (maltotriose), EC 3.2.1.20
   H2O + Maltotriose -> D-Glucose + Maltose  (cytosol)
   Genes: WP_034269266.1

66. Methylmalonyl-CoA mutase
   Succinyl-CoA -> (S)-Methylmalonyl-CoA  (cytosol)
   Genes: WP_084037436.1

67. Methylmalonyl-CoA epimerase, EC 5.1.99.1
   (R)-Methylmalonyl-CoA <-> (S)-Methylmalonyl-CoA  (cytosol)
   Genes: WP_034270425.1 or WP_034272331.1

68. Methylmalonyl-CoA mutase, EC 5.4.99.2
   Succinyl-CoA -> (R)-Methylmalonyl-CoA  (cytosol)
   Genes: WP_084037436.1 or (WP_034275162.1 and WP_084037500.1)

69. Phosphoglycolate phosphatase, EC 3.1.3.18
   2-Phosphoglycolate + H2O -> Glycolate + Phosphate  (cytosol)
   Genes: WP_034268178.1 or WP_034278136.1

70. Glycolate oxidase
   Glycolate + Ubiquinone-8 -> Glyoxylate + Ubiquinol-8  (cytosol)
   Genes: WP_051399493.1

71. Glycolate oxidase
   Glycolate + Menaquinone 8 -> Glyoxylate + Menaquinol 8  (cytosol)
   Genes: WP_051399493.1

72. Glycolate oxidase
   2-Demethylmenaquinone 8 + Glycolate -> 2-Demethylmenaquinol 8 + Glyoxylate  (cytosol)
   Genes: WP_051399493.1

73. Phosphomannomutase, EC 5.4.2.8
   D-Mannose 1-phosphate <-> D-Mannose 6-phosphate  (cytosol)
   Genes: WP_034266831.1 or WP_034270070.1 or WP_051400399.1 or WP_084036841.1

74. Mannose 6-phosphate phosphatase
   H2O + D-Mannose 6-phosphate -> D-Mannose + Phosphate  (cytosol)
   Genes: WP_034272155.1

75. Hexokinase (D-mannose:ATP), EC 2.7.1.7
   ATP + D-Mannose -> ADP + H+ + D-Mannose 6-phosphate  (cytosol)
   Genes: WP_034269272.1

76. UDPglucose 4-epimerase, EC 5.1.3.2
   UDPglucose <-> UDPgalactose  (cytosol)
   Genes: WP_034267179.1 or WP_034268315.1 or WP_034269636.1 or WP_034273152.1 or WP_034277801.1 or WP_051400245.1

77. Uridine hydrolase, EC 3.2.2.3
   H2O + Uridine -> D-Ribose + Uracil  (cytosol)
   Genes: WP_034278168.1

78. 3-methyl-2-oxopentanoate dehydrogenase (ferredoxin)
   (S)-3-Methyl-2-oxopentanoate + Coenzyme A + Ferredoxin (oxidized form 4:2) <-> CO2 + H+ + 2-Methylbutanoyl-CoA + Ferredoxin (reduced form 4:2)  (cytosol)

79. Xylose isomerase, EC 5.3.1.5
   D-Xylose <-> D-Xylulose  (cytosol)
   Genes: WP_034276270.1

80. Xylulokinase, EC 2.7.1.17
   ATP + D-Xylulose -> ADP + H+ + D-Xylulose 5-phosphate  (cytosol)
   Genes: WP_034269400.1 or WP_084037419.1

81. Formyl-CoA Transferase, EC 2.8.3.16
   Formyl-CoA + Oxalate <-> Formate + Oxalyl-CoA  (cytosol)
   Genes: WP_051399825.1

82. Oxalyl-CoA decarboxylase, EC 4.1.1.8
   H+ + Oxalyl-CoA -> CO2 + Formyl-CoA  (cytosol)

Subsystem: Alternate Carbon Metabolism